Pathway: Purine metabolism - Rhipicephalus sanguineus (brown dog tick)
KEGG pathway rsan00230
Organism: Rhipicephalus sanguineus (brown dog tick) (Eukaryotes > Animals > other Arthropods > Chelicerates)
Projected from a reference pathway through KEGG orthologs, so not all of it need apply to this organism.
Class: Metabolism > Nucleotide metabolism

## De novo purine biosynthesis, PRPP + glutamine => IMP (module M00048, complete in this genome)
Step 1: 5-Phospho-alpha-D-ribose 1-diphosphate + L-Glutamine => 5-Phosphoribosylamine. 5-Phosphoribosylamine + Diphosphate + L-Glutamate <=> L-Glutamine + 5-Phospho-alpha-D-ribose 1-diphosphate + H2O (R01072, EC 2.4.2.14). Catalysed by amidophosphoribosyltransferase: 119382843.
Step 2: 5-Phosphoribosylamine => 5'-Phosphoribosylglycinamide. ATP + 5-Phosphoribosylamine + Glycine <=> ADP + Orthophosphate + 5'-Phosphoribosylglycinamide (R04144, EC 6.3.4.13). Catalysed by phosphoribosylamine--glycine ligase / phosphoribosylglycinamide formyltransferase / phosphoribosylformylglycinamidine cyclo-ligase: Gart (119401292).
Step 3: 5'-Phosphoribosylglycinamide => 5'-Phosphoribosyl-N-formylglycinamide. 10-Formyltetrahydrofolate + 5'-Phosphoribosylglycinamide <=> Tetrahydrofolate + 5'-Phosphoribosyl-N-formylglycinamide (R04325, EC 2.1.2.2). Catalysed by phosphoribosylamine--glycine ligase / phosphoribosylglycinamide formyltransferase / phosphoribosylformylglycinamidine cyclo-ligase: Gart.
Step 4: 5'-Phosphoribosyl-N-formylglycinamide => 2-(Formamido)-N1-(5'-phosphoribosyl)acetamidine. ATP + 5'-Phosphoribosyl-N-formylglycinamide + L-Glutamine + H2O <=> ADP + Orthophosphate + 2-(Formamido)-N1-(5'-phosphoribosyl)acetamidine + L-Glutamate (R04463, EC 6.3.5.3). Catalysed by phosphoribosylformylglycinamidine synthase: Pfas (119382676).
Step 5: 2-(Formamido)-N1-(5'-phosphoribosyl)acetamidine => Aminoimidazole ribotide. ATP + 2-(Formamido)-N1-(5'-phosphoribosyl)acetamidine <=> ADP + Orthophosphate + Aminoimidazole ribotide (R04208, EC 6.3.3.1). Catalysed by phosphoribosylamine--glycine ligase / phosphoribosylglycinamide formyltransferase / phosphoribosylformylglycinamidine cyclo-ligase: Gart.
Step 6: Aminoimidazole ribotide => 5-Carboxyamino-1-(5-phospho-D-ribosyl)imidazole. Reaction R07404. No gene is listed for this step.
Step 7: 5-Carboxyamino-1-(5-phospho-D-ribosyl)imidazole <=> 1-(5-Phospho-D-ribosyl)-5-amino-4-imidazolecarboxylate. Reaction R07405. No gene is listed for this step.
Alternative to steps 6-7: Aminoimidazole ribotide <=> 1-(5-Phospho-D-ribosyl)-5-amino-4-imidazolecarboxylate. 1-(5-Phospho-D-ribosyl)-5-amino-4-imidazolecarboxylate <=> Aminoimidazole ribotide + CO2 (R04209, EC 4.1.1.21). Catalysed by phosphoribosylaminoimidazole carboxylase / phosphoribosylaminoimidazole-succinocarboxamide synthase: Paics (119382846).
Step 8: 1-(5-Phospho-D-ribosyl)-5-amino-4-imidazolecarboxylate <=> 1-(5'-Phosphoribosyl)-5-amino-4-(N-succinocarboxamide)-imidazole. ATP + 1-(5-Phospho-D-ribosyl)-5-amino-4-imidazolecarboxylate + L-Aspartate <=> ADP + Orthophosphate + 1-(5'-Phosphoribosyl)-5-amino-4-(N-succinocarboxamide)-imidazole (R04591, EC 6.3.2.6). Catalysed by phosphoribosylaminoimidazole carboxylase / phosphoribosylaminoimidazole-succinocarboxamide synthase: Paics.
Step 9: 1-(5'-Phosphoribosyl)-5-amino-4-(N-succinocarboxamide)-imidazole <=> 1-(5'-Phosphoribosyl)-5-amino-4-imidazolecarboxamide. 1-(5'-Phosphoribosyl)-5-amino-4-(N-succinocarboxamide)-imidazole <=> Fumarate + 1-(5'-Phosphoribosyl)-5-amino-4-imidazolecarboxamide (R04559, EC 4.3.2.2). Catalysed by adenylosuccinate lyase: Adsl (119399524).
Step 10: 1-(5'-Phosphoribosyl)-5-amino-4-imidazolecarboxamide => 1-(5'-Phosphoribosyl)-5-formamido-4-imidazolecarboxamide. 10-Formyltetrahydrofolate + 1-(5'-Phosphoribosyl)-5-amino-4-imidazolecarboxamide <=> Tetrahydrofolate + 1-(5'-Phosphoribosyl)-5-formamido-4-imidazolecarboxamide (R04560, EC 2.1.2.3). Catalysed by phosphoribosylaminoimidazolecarboxamide formyltransferase / IMP cyclohydrolase: 119393114, 119394175.
Step 11: 1-(5'-Phosphoribosyl)-5-formamido-4-imidazolecarboxamide <=> IMP. IMP + H2O <=> 1-(5'-Phosphoribosyl)-5-formamido-4-imidazolecarboxamide (R01127, EC 3.5.4.10). Catalysed by phosphoribosylaminoimidazolecarboxamide formyltransferase / IMP cyclohydrolase: 119393114, 119394175.

## Adenine ribonucleotide biosynthesis, IMP => ADP,ATP (module M00049, complete in this genome)
Step 1: IMP => N6-(1,2-Dicarboxyethyl)-AMP. GTP + IMP + L-Aspartate <=> GDP + Orthophosphate + N6-(1,2-Dicarboxyethyl)-AMP (R01135, EC 6.3.4.4). Catalysed by adenylosuccinate synthase: Adss (119401911).
Step 2: N6-(1,2-Dicarboxyethyl)-AMP => AMP. N6-(1,2-Dicarboxyethyl)-AMP <=> Fumarate + AMP (R01083, EC 4.3.2.2). Catalysed by adenylosuccinate lyase: Adsl.
Step 3: AMP <=> ADP. ATP + AMP <=> 2 ADP (R00127, EC 2.7.4.3). Catalysed by adenylate kinase: 119382606; adenylate kinase: Ak6 (119382862). Alternatively: Nucleoside triphosphate + AMP <=> NDP + ADP (R00333, EC 2.7.4.10). Catalysed by nucleoside-triphosphate--adenylate kinase: Ak3 (119383416).
Step 4: ADP <=> ATP. ATP + NDP <=> ADP + Nucleoside triphosphate (R00331, EC 2.7.4.6). Catalysed by nucleoside-diphosphate kinase: nmdyn-D6 (119371669), 119383003, nmdyn-D7 (119385706), awd (119400386), 119400397.

## Guanine ribonucleotide biosynthesis, IMP => GDP,GTP (module M00050, complete in this genome)
Step 1: IMP => Xanthosine 5'-phosphate. IMP + NAD+ + H2O <=> Xanthosine 5'-phosphate + NADH + H+ (R01130, EC 1.1.1.205). Catalysed by IMP dehydrogenase: 119376051, ras (119396551).
Step 2: Xanthosine 5'-phosphate => GMP. ATP + Xanthosine 5'-phosphate + Ammonia <=> AMP + Diphosphate + GMP (R01230, EC 6.3.5.2). Catalysed by GMP synthase (glutamine-hydrolysing): bur (119390378). Alternatively: ATP + Xanthosine 5'-phosphate + L-Glutamine + H2O <=> AMP + Diphosphate + GMP + L-Glutamate (R01231, EC 6.3.5.2). Catalysed by GMP synthase (glutamine-hydrolysing): bur.
Step 3: GMP <=> GDP. ATP + GMP <=> ADP + GDP (R00332, EC 2.7.4.8). Catalysed by guanylate kinase: 119379346.
Step 4: GDP <=> GTP. ATP + GDP <=> ADP + GTP (R00330, EC 2.7.4.6). Catalysed by nucleoside-diphosphate kinase: nmdyn-D6, 119383003, nmdyn-D7, awd, 119400397.

## Deoxyribonucleotide biosynthesis, ADP/GDP/CDP/UDP => dATP/dGTP/dCTP/dUTP (module M00053, complete in this genome)
Step 1: ADP => dADP. dADP + Thioredoxin disulfide + H2O <=> Thioredoxin + ADP (R02017, EC 1.17.4.1). Catalysed by ribonucleoside-diphosphate reductase subunit M1: RnrL (119382637); ribonucleoside-diphosphate reductase subunit M2: RnrS (119406836).
Step 2: dADP <=> dATP. ATP + dADP <=> ADP + dATP (R01137, EC 2.7.4.6). Catalysed by nucleoside-diphosphate kinase: nmdyn-D6, 119383003, nmdyn-D7, awd, 119400397.
Step 3: New starting compound: GDP => dGDP. dGDP + Thioredoxin disulfide + H2O <=> GDP + Thioredoxin (R02019, EC 1.17.4.1). Catalysed by ribonucleoside-diphosphate reductase subunit M1: RnrL; ribonucleoside-diphosphate reductase subunit M2: RnrS.
Step 4: dGDP <=> dGTP. ATP + dGDP <=> ADP + dGTP (R01857, EC 2.7.4.6). Catalysed by nucleoside-diphosphate kinase: nmdyn-D6, 119383003, nmdyn-D7, awd, 119400397.
Step 5: New starting compound: CDP => dCDP. dCDP + Thioredoxin disulfide + H2O <=> Thioredoxin + CDP (R02024, EC 1.17.4.1). Catalysed by ribonucleoside-diphosphate reductase subunit M1: RnrL; ribonucleoside-diphosphate reductase subunit M2: RnrS.
Step 6: dCDP => dCTP. ATP + dCDP <=> ADP + dCTP (R02326, EC 2.7.4.6). Catalysed by nucleoside-diphosphate kinase: nmdyn-D6, 119383003, nmdyn-D7, awd, 119400397.
Step 7: New starting compound: UDP => dUDP. dUDP + Thioredoxin disulfide + H2O <=> Thioredoxin + UDP (R02018, EC 1.17.4.1). Catalysed by ribonucleoside-diphosphate reductase subunit M1: RnrL; ribonucleoside-diphosphate reductase subunit M2: RnrS.
Step 8: dUDP => dUTP. ATP + dUDP <=> ADP + dUTP (R02331, EC 2.7.4.6). Catalysed by nucleoside-diphosphate kinase: nmdyn-D6, 119383003, nmdyn-D7, awd, 119400397.

## Adenine ribonucleotide degradation, AMP => Urate (module M00958, partly present)
Step 1: AMP => IMP. AMP + H2O <=> IMP + Ammonia (R00181, EC 3.5.4.6). Catalysed by AMP deaminase: 119393392.
Step 2: IMP => Inosine. IMP + H2O <=> Inosine + Orthophosphate (R01126, EC 3.1.3.5). Catalysed by 5'-nucleotidase: 119373492, Nt5b (119379237); 5'-nucleotidase: 119376689, 119381786, 119386368, 119387175, 119387176, 119395675, 119399540, 119399569.
Step 3: From the substrate of step 1: AMP => Adenosine. AMP + H2O <=> Adenosine + Orthophosphate (R00183, EC 3.1.3.5). Catalysed by 5'-nucleotidase: 119373492, Nt5b; 5'-nucleotidase: 119376689, 119381786, 119386368, 119387175, 119387176, 119395675, 119399540, 119399569.
Step 4: Adenosine => Inosine. Adenosine + H2O <=> Inosine + Ammonia (R01560, EC 3.5.4.4). Catalysed by adenosine deaminase: 119381212, 119383230, 119383264, 119383334, 119403587, 119404107.
Step 5: Inosine <=> Hypoxanthine. Inosine + Orthophosphate <=> Hypoxanthine + alpha-D-Ribose 1-phosphate (R01863, EC 2.4.2.1). Catalysed by purine-nucleoside phosphorylase: 119377889.
Step 6: Hypoxanthine => Xanthine. Reaction R01768 or R01769. No gene is listed for this step.
Step 7: Xanthine => Urate. Reaction R02103 or R02107. No gene is listed for this step.

## Guanine ribonucleotide degradation, GMP => Urate (module M00959, partly present)
Step 1: GMP => Guanosine. GMP + H2O <=> Guanosine + Orthophosphate (R01227, EC 3.1.3.5). Catalysed by 5'-nucleotidase: 119373492, Nt5b; 5'-nucleotidase: 119376689, 119381786, 119386368, 119387175, 119387176, 119395675, 119399540, 119399569.
Step 2: Guanosine <=> Guanine. Guanosine + Orthophosphate <=> Guanine + alpha-D-Ribose 1-phosphate (R02147, EC 2.4.2.1). Catalysed by purine-nucleoside phosphorylase: 119377889.
Step 3: Guanine => Xanthine. Reaction R01676. No gene is listed for this step.
Step 4: Xanthine => Urate. Reaction R02103 or R02107. No gene is listed for this step.

## Further reactions
D-Ribose 5-phosphate => 5-Phospho-alpha-D-ribose 1-diphosphate. ATP + D-Ribose 5-phosphate <=> AMP + 5-Phospho-alpha-D-ribose 1-diphosphate (R01049, EC 2.7.6.1). Catalysed by ribose-phosphate pyrophosphokinase: Prps (119377029).
1-(5'-Phosphoribosyl)-5-amino-4-imidazolecarboxamide <=> 5-Amino-4-imidazolecarboxyamide. 1-(5'-Phosphoribosyl)-5-amino-4-imidazolecarboxamide + Diphosphate <=> 5-Amino-4-imidazolecarboxyamide + 5-Phospho-alpha-D-ribose 1-diphosphate (R04378, EC 2.4.2.7). Catalysed by adenine phosphoribosyltransferase: Aprt (119374502).
Hypoxanthine => IMP. IMP + Diphosphate <=> Hypoxanthine + 5-Phospho-alpha-D-ribose 1-diphosphate (R01132, EC 2.4.2.8). Catalysed by hypoxanthine phosphoribosyltransferase: 119388197.
Adenine <=> Deoxyadenosine. Deoxyadenosine + Orthophosphate <=> Adenine + 2-Deoxy-D-ribose 1-phosphate (R02557, EC 2.4.2.1). Catalysed by purine-nucleoside phosphorylase: 119377889.
dAMP <=> dADP. ATP + dAMP <=> ADP + dADP (R01547, EC 2.7.4.3). Catalysed by adenylate kinase: 119382606; adenylate kinase: Ak6.
dAMP <=> Deoxyadenosine. dAMP + H2O <=> Deoxyadenosine + Orthophosphate (R02088, EC 3.1.3.5). Catalysed by 5'-nucleotidase: 119373492, Nt5b; 5'-nucleotidase: 119376689, 119381786, 119386368, 119387175, 119387176, 119395675, 119399540, 119399569.
Deoxyadenosine => Deoxyinosine. Deoxyadenosine + H2O <=> Deoxyinosine + Ammonia (R02556, EC 3.5.4.4). Catalysed by adenosine deaminase: 119381212, 119383230, 119383264, 119383334, 119403587, 119404107.
Deoxyinosine <=> Hypoxanthine. Deoxyinosine + Orthophosphate <=> Hypoxanthine + 2-Deoxy-D-ribose 1-phosphate (R02748, EC 2.4.2.1). Catalysed by purine-nucleoside phosphorylase: 119377889.
AMP <=> Adenine. AMP + Diphosphate <=> Adenine + 5-Phospho-alpha-D-ribose 1-diphosphate (R00190, EC 2.4.2.7). Catalysed by adenine phosphoribosyltransferase: Aprt.
Adenosine <=> AMP. ATP + Adenosine <=> ADP + AMP (R00185, EC 2.7.1.20). Catalysed by adenosine kinase: Adk2 (119378356).
Adenosine <=> Adenine. Adenosine + Orthophosphate <=> Adenine + alpha-D-Ribose 1-phosphate (R01561, EC 2.4.2.1). Catalysed by purine-nucleoside phosphorylase: 119377889.
Xanthine => Xanthosine 5'-phosphate. Xanthosine 5'-phosphate + Diphosphate <=> Xanthine + 5-Phospho-alpha-D-ribose 1-diphosphate (R02142, EC 2.4.2.8). Catalysed by hypoxanthine phosphoribosyltransferase: 119388197.
Xanthosine 5'-phosphate => Xanthosine. Xanthosine 5'-phosphate + H2O <=> Xanthosine + Orthophosphate (R02719, EC 3.1.3.5). Catalysed by 5'-nucleotidase: 119373492, Nt5b; 5'-nucleotidase: 119376689, 119381786, 119386368, 119387175, 119387176, 119395675, 119399540, 119399569.
Xanthosine <=> Xanthine. Xanthosine + Orthophosphate <=> Xanthine + alpha-D-Ribose 1-phosphate (R02297, EC 2.4.2.1). Catalysed by purine-nucleoside phosphorylase: 119377889.
Urea => HCO3- + Ammonia. Urea + 2 H2O <=> HCO3- + 2 Ammonia (R13420, EC 3.5.1.5). Catalysed by urease: 119389805.
ATP => ADP. ATP + H2O <=> ADP + Orthophosphate (R00086, EC 3.6.1.15). Catalysed by nucleoside-triphosphatase: 119372546.
ATP => AMP. ATP + H2O <=> AMP + Diphosphate (R00087, EC 3.6.1.9). Catalysed by ectonucleotide pyrophosphatase/phosphodiesterase family member 1/3: 119406902.
ATP => 3',5'-Cyclic AMP. ATP <=> 3',5'-Cyclic AMP + Diphosphate (R00089, EC 4.6.1.1). Catalysed by adenylate cyclase 1: 119386353; adenylate cyclase 2: Adcy2 (119372661); adenylate cyclase 3: 119384145; adenylate cyclase 5: 119387173; adenylate cyclase 8: 119381807; adenylate cyclase 9: Ac13E (119382569); adenylate cyclase 10: 119394217.
3',5'-Cyclic AMP => AMP. 3',5'-Cyclic AMP + H2O <=> AMP (R00191, EC 3.1.4.17, 3.1.4.53). Catalysed by cAMP-specific phosphodiesterase 4: dnc (119404642); dual 3',5'-cyclic-AMP and -GMP phosphodiesterase 11: 119397741; calcium/calmodulin-dependent 3',5'-cyclic nucleotide phosphodiesterase: 119378953; cGMP-dependent 3',5'-cyclic phosphodiesterase: 119382522; high affinity cAMP-specific and IBMX-insensitive 3',5'-cyclic phosphodiesterase 8: 119385239, 119385260, 119385845, 119385846, 119386324, 119388181; cGMP-inhibited 3',5'-cyclic phosphodiesterase A: 119403133.
GMP => IMP. IMP + Ammonia + NADP+ <=> GMP + NADPH + H+ (R01134, EC 1.7.1.7). Catalysed by GMP reductase: 119372457.
Guanine => GMP. GMP + Diphosphate <=> Guanine + 5-Phospho-alpha-D-ribose 1-diphosphate (R01229, EC 2.4.2.8). Catalysed by hypoxanthine phosphoribosyltransferase: 119388197.
GDP => GMP. GDP + H2O <=> GMP + Orthophosphate (R00328, EC 3.6.1.6). Catalysed by soluble calcium-activated nucleotidase 1: 119400189.
dGTP => dGMP. dGTP + H2O <=> dGMP + Diphosphate (R01855, EC 3.6.1.-). Catalysed by XTP/dITP diphosphohydrolase: 119399614.
dGMP <=> Deoxyguanosine. dGMP + H2O <=> Deoxyguanosine + Orthophosphate (R01968, EC 3.1.3.5). Catalysed by 5'-nucleotidase: 119373492, Nt5b; 5'-nucleotidase: 119376689, 119381786, 119386368, 119387175, 119387176, 119395675, 119399540, 119399569.
dGMP <=> dGDP. ATP + dGMP <=> ADP + dGDP (R02090, EC 2.7.4.8). Catalysed by guanylate kinase: 119379346.
N6-Succino-2-amino-2'-deoxyadenylate => dZMP. N6-Succino-2-amino-2'-deoxyadenylate <=> dZMP + Fumarate (R12851, EC 4.3.2.2). Catalysed by adenylosuccinate lyase: Adsl.
dZMP => dZDP. dZMP + ATP <=> dZDP + ADP (R12852, EC 2.7.4.8). Catalysed by guanylate kinase: 119379346.
dZDP => dZTP. dZDP + ATP <=> dZTP + ADP (R12853, EC 2.7.4.6). Catalysed by nucleoside-diphosphate kinase: nmdyn-D6, 119383003, nmdyn-D7, awd, 119400397.
Deoxyguanosine <=> Guanine. Deoxyguanosine + Orthophosphate <=> Guanine + 2-Deoxy-D-ribose 1-phosphate (R01969, EC 2.4.2.1). Catalysed by purine-nucleoside phosphorylase: 119377889.
GTP => GMP. GTP + H2O <=> GMP + Diphosphate (R00426, EC 3.6.1.9). Catalysed by ectonucleotide pyrophosphatase/phosphodiesterase family member 1/3: 119406902.
Guanosine 3'-diphosphate 5'-triphosphate <=> Guanosine 3',5'-bis(diphosphate). Guanosine 3'-diphosphate 5'-triphosphate + H2O <=> Guanosine 3',5'-bis(diphosphate) + Orthophosphate (R03409, EC 3.6.1.11). Catalysed by exopolyphosphatase: 119398675.
Guanosine 3',5'-bis(diphosphate) <=> GDP. Guanosine 3',5'-bis(diphosphate) + H2O <=> GDP + Diphosphate (R00336, EC 3.1.7.2). Catalysed by guanosine-3',5'-bis(diphosphate) 3'-pyrophosphohydrolase: Mesh1 (119394104).
GTP => 3',5'-Cyclic GMP. GTP <=> 3',5'-Cyclic GMP + Diphosphate (R00434, EC 4.6.1.1, 4.6.1.2). Catalysed by guanylate cyclase, other: 119383701, 119398790, 119399975; adenylate cyclase 1: 119386353; adenylate cyclase 2: Adcy2; adenylate cyclase 3: 119384145; adenylate cyclase 5: 119387173; adenylate cyclase 8: 119381807; adenylate cyclase 9: Ac13E; adenylate cyclase 10: 119394217; guanylate cyclase soluble subunit alpha: 119382966; guanylate cyclase soluble subunit beta: 119377717, 119381708, 119383253, 119383259, Gycbeta100B (119383493); guanylate cyclase 2F: 119385825, 119387106; atrial natriuretic peptide receptor 1: 119383185, 119393555, 119394632.
3',5'-Cyclic GMP => GMP. 3',5'-Cyclic GMP + H2O <=> GMP (R01234, EC 3.1.4.17, 3.1.4.35). Catalysed by dual 3',5'-cyclic-AMP and -GMP phosphodiesterase 11: 119397741; calcium/calmodulin-dependent 3',5'-cyclic nucleotide phosphodiesterase: 119378953; retinal rod rhodopsin-sensitive cGMP 3',5'-cyclic phosphodiesterase subunit delta: PrBP (119389714); cGMP-dependent 3',5'-cyclic phosphodiesterase: 119382522; cGMP-inhibited 3',5'-cyclic phosphodiesterase A: 119403133.
IDP <=> ITP. ATP + IDP <=> ADP + ITP (R00722, EC 2.7.4.6). Catalysed by nucleoside-diphosphate kinase: nmdyn-D6, 119383003, nmdyn-D7, awd, 119400397.
ITP => IMP. ITP + H2O <=> IMP + Diphosphate (R00720, EC 3.6.1.66). Catalysed by XTP/dITP diphosphohydrolase: 119399614.
IDP => IMP. IDP + H2O <=> IMP + Orthophosphate (R00961, EC 3.6.1.6, 3.6.1.64). Catalysed by soluble calcium-activated nucleotidase 1: 119400189; U8 snoRNA-decapping enzyme: 119395688.
ADP-ribose => D-Ribose 5-phosphate. ADP-ribose + H2O <=> AMP + D-Ribose 5-phosphate (R01054, EC 3.6.1.13, 3.6.1.53). Catalysed by manganese-dependent ADP-ribose/CDP-alcohol diphosphatase: 119399329; ADP-ribose diphosphatase / 8-oxo-dGDP phosphatase / ADP-D-ribose pyrophosphorylase: 119371980; ADP-ribose diphosphatase: 119387704.
alpha-D-Ribose 1-phosphate <=> D-Ribose 5-phosphate (R01057, EC 5.4.2.2). Catalysed by phosphoglucomutase: Pgm1 (119405622).
XTP => Xanthosine 5'-phosphate. XTP + H2O <=> Xanthosine 5'-phosphate + Diphosphate (R02720, EC 3.6.1.66). Catalysed by XTP/dITP diphosphohydrolase: 119399614.
dIDP <=> dITP. ATP + dIDP <=> ADP + dITP (R03530, EC 2.7.4.6). Catalysed by nucleoside-diphosphate kinase: nmdyn-D6, 119383003, nmdyn-D7, awd, 119400397.
dITP => 2'-Deoxyinosine 5'-phosphate. dITP + H2O <=> 2'-Deoxyinosine 5'-phosphate + Diphosphate (R03531, EC 3.6.1.66). Catalysed by XTP/dITP diphosphohydrolase: 119399614.
dIDP => 2'-Deoxyinosine 5'-phosphate. dIDP + H2O <=> 2'-Deoxyinosine 5'-phosphate + Orthophosphate (R10235, EC 3.6.1.64). Catalysed by U8 snoRNA-decapping enzyme: 119395688.
Sulfate => Adenylyl sulfate. ATP + Sulfate <=> Diphosphate + Adenylyl sulfate (R00529, EC 2.7.7.4). Catalysed by 3'-phosphoadenosine 5'-phosphosulfate synthase: Papss (119402266).
Adenylyl sulfate => 3'-Phosphoadenylyl sulfate. ATP + Adenylyl sulfate <=> ADP + 3'-Phosphoadenylyl sulfate (R00509, EC 2.7.1.25). Catalysed by 3'-phosphoadenosine 5'-phosphosulfate synthase: Papss.

## Modules complete in this genome
De novo purine biosynthesis, PRPP + glutamine => IMP (M00048)
Adenine ribonucleotide biosynthesis, IMP => ADP,ATP (M00049)
Guanine ribonucleotide biosynthesis, IMP => GDP,GTP (M00050)
Deoxyribonucleotide biosynthesis, ADP/GDP/CDP/UDP => dATP/dGTP/dCTP/dUTP (M00053)
PRPP biosynthesis, ribose-5P => PRPP (M00005)
